A KEGG organism pathway
Organism: Onychostruthus taczanowskii (white-rumped snowfinch) (Eukaryotes > Animals > Birds > Passeriformes)
Projected from a reference pathway through KEGG orthologs, so not all of it need apply to this organism.

[Interactions and regulation (reference wiring, genes placed by orthology)]
* PEX1 is linked to PEX6 (relation type not given).
* PEX6 is linked to PEX26 (relation type not given).
* PEX7 is linked to PEX5L/PEX5 (relation type not given).
* PEX5L/PEX5 is linked to PEX14 (relation type not given).
* PEX13 is linked to PEX14 (relation type not given).

[Genes]
* IDH1 (121335412): isocitrate dehydrogenase [NADP] cytoplasmic isoform X1 [K00031; EC 1.1.1.42]
* IDH2 (121343681): isocitrate dehydrogenase [NADP], mitochondrial isoform X1 [K00031; EC 1.1.1.42]
* XDH (121346920): xanthine dehydrogenase/oxidase [K00106; EC 1.17.1.4, 1.17.3.2]
* ACOX3 (121335122): peroxisomal acyl-coenzyme A oxidase 3 isoform X1 [K00232; EC 1.3.3.6]
* ACOX1 (121338224): peroxisomal acyl-coenzyme A oxidase 1 isoform X1 [K00232; EC 1.3.3.6]
* DDO (121341384): D-aspartate oxidase isoform X1 [K00272; EC 1.4.3.1]
* DAO (121338959): D-amino-acid oxidase [K00273; EC 1.4.3.3]
* PIPOX (121345879): peroxisomal sarcosine oxidase [K00306; EC 1.5.3.1, 1.5.3.7]
* PAOX (121336117): peroxisomal N(1)-acetyl-spermine/spermidine oxidase [K00308; EC 1.5.3.13]
* PHYH (121340578): phytanoyl-CoA dioxygenase, peroxisomal [K00477; EC 1.14.11.18]
* CRAT (121336889): carnitine O-acetyltransferase isoform X1 [K00624; EC 2.3.1.7]
* GNPAT (121346238): dihydroxyacetone phosphate acyltransferase isoform X1 [K00649; EC 2.3.1.42]
* 121339708: acyl-coenzyme A amino acid N-acyltransferase 2-like isoform X1 [K00659; EC 2.3.1.65, 3.1.2.27, 3.1.2.2]
* AGPS (121335508): alkyldihydroxyacetonephosphate synthase, peroxisomal [K00803; EC 2.5.1.26]
* AGXT (121342152): serine--pyruvate aminotransferase [K00830; EC 2.6.1.44, 2.6.1.45, 2.6.1.51]
* MVK (121338996): mevalonate kinase isoform X1 [K00869; EC 2.7.1.36]
* MLYCD (121334047): malonyl-CoA decarboxylase, mitochondrial [K01578; EC 4.1.1.9]
* HMGCLL1 (121339100): 3-hydroxymethyl-3-methylglutaryl-CoA lyase, cytoplasmic isoform X1 [K01640; EC 4.1.3.4]
* HMGCL (121342774): hydroxymethylglutaryl-CoA lyase, mitochondrial isoform X1 [K01640; EC 4.1.3.4]
* AMACR (121343991): alpha-methylacyl-CoA racemase [K01796; EC 5.1.99.4]
* ACSL1 (121331447): long-chain-fatty-acid--CoA ligase 1 [K01897; EC 6.2.1.3]
* ACSL4 (121331778): long-chain-fatty-acid--CoA ligase 4 isoform X1 [K01897; EC 6.2.1.3]
* ACSL6 (121332455): long-chain-fatty-acid--CoA ligase 6 [K01897; EC 6.2.1.3]
* ACSL3 (121341169): long-chain-fatty-acid--CoA ligase 3 isoform X1 [K01897; EC 6.2.1.3]
* ACSL5 (121341748): long-chain-fatty-acid--CoA ligase 5 [K01897; EC 6.2.1.3]
* NUDT12 (121332568): NAD-capped RNA hydrolase NUDT12 [K03426; EC 3.6.1.22]
* NUDT13 (121336166): NAD(P)H pyrophosphatase NUDT13, mitochondrial [K03426; EC 3.6.1.22]
* CAT (121339560): catalase [K03781; EC 1.11.1.6]
* SOD2 (121346158): superoxide dismutase [Mn], mitochondrial [K04564; EC 1.15.1.1]
* SOD1 (121344756): superoxide dismutase [Cu-Zn] [K04565; EC 1.15.1.1]
* ABCD2 (121336285): ATP-binding cassette sub-family D member 2 isoform X1 [K05676; EC 7.6.2.4]
* ABCD3 (121344980): ATP-binding cassette sub-family D member 3 isoform X1 [K05677; EC 7.6.2.4]
* ABCD4 (121331961): lysosomal cobalamin transporter ABCD4 isoform X1 [K05678; EC 7.6.2.8]
* CROT (121338151): peroxisomal carnitine O-octanoyltransferase [K05940; EC 2.3.1.137]
* PEX2 (121340197): peroxisome biogenesis factor 2 [K06664; EC 2.3.2.27, 2.3.2.36]
* ACAA1 (121338105): 3-ketoacyl-CoA thiolase, peroxisomal [K07513; EC 2.3.1.16]
* EHHADH (121342163): peroxisomal bifunctional enzyme [K07514; EC 4.2.1.17, 1.1.1.35, 5.3.3.8]
* PECR (121338243): peroxisomal trans-2-enoyl-CoA reductase [K07753; EC 1.3.1.38]
* EPHX2 (121344673): bifunctional epoxide hydrolase 2 [K08726; EC 3.3.2.10, 3.1.3.76]
* 121337848: very long-chain acyl-CoA synthetase-like [K08746; EC 6.2.1.-, 6.2.1.3]
* SCP2 (121345101): sterol carrier protein 2 [K08764; EC 2.3.1.176]
* ACOX2 (121347290): peroxisomal acyl-coenzyme A oxidase 2 isoform X1 [K10214; EC 1.17.99.3]
* 121346413: dehydrogenase/reductase SDR family member 4 [K11147; EC 1.1.-.-]
* HAO2 (121339286): hydroxyacid oxidase 2 isoform X1 [K11517; EC 1.1.3.15]
* HAO1 (121342599): hydroxyacid oxidase 1 isoform X1 [K11517; EC 1.1.3.15]
* ACOT8 (121343744): acyl-coenzyme A thioesterase 8 [K11992; EC 3.1.2.27]
* HACL1 (121339586): 2-hydroxyacyl-CoA lyase 1 [K12261; EC 4.1.2.63]
* HSD17B4 (121332706): peroxisomal multifunctional enzyme type 2 isoform X1 [K12405; EC 1.1.1.-, 4.2.1.107, 4.2.1.119]
* DECR2 (121337048): peroxisomal 2,4-dienoyl-CoA reductase [(3E)-enoyl-CoA-producing] isoform X1 [K13237; EC 1.3.1.124]
* ECI2 (121340472): enoyl-CoA delta isomerase 2 isoform X1 [K13239; EC 5.3.3.8]
* NOS2 (121347051): nitric oxide synthase, inducible [K13241; EC 1.14.13.39]
* PMVK (121332180): phosphomevalonate kinase [K13273; EC 2.7.4.2]
* PRDX1 (121345070): peroxiredoxin-1 [K13279; EC 1.11.1.24]
* GSTK1 (121335933): glutathione S-transferase kappa 1 [K13299; EC 2.5.1.18]
* PEX16 (121331682): peroxin-16 [K13335]
* PEX3 (121346160): peroxin-3 [K13336]
* PEX19 (121338720): peroxin-19 [K13337]
* PEX1 (121338134): peroxin-1 [K13338; EC 3.6.4.-]
* PEX6 (121346355): peroxin-6 [K13339; EC 3.6.4.-]
* PEX26 (121332906): peroxin-26 [K13340]
* PEX7 (121346224): peroxin-7 [K13341]
* PEX5L (121336609): peroxin-5 [K13342]
* PEX5 (121339295): peroxin-5 [K13342]
* PEX14 (121343984): peroxin-14 [K13343]
* PEX13 (121342657): peroxin-13 [K13344]
* PEX12 (121345876): peroxisome assembly protein 12 [K13345]
* PEX10 (121344005): peroxisome biogenesis factor 10 isoform X1 [K13346; EC 2.3.2.27]
* MPV17 (121336254): protein Mpv17 [K13348]
* 121347399: protein Mpv17 [K13348]
* MPV17L (121334349): Mpv17-like protein [K13349]
* PXMP4 (121343733): peroxisomal membrane protein 4 [K13350]
* PEX11A (121343591): peroxin-11A [K13351]
* PEX11B (121335676): peroxin-11B [K13352]
* PEX11G (121342057): peroxin-11C [K13353]
* SLC25A17 (121342354): solute carrier family 25 (peroxisomal adenine nucleotide transporter), member 17 [K13354]
* NUDT19 (121347802): nucleoside diphosphate-linked moiety X motif 19 [K13355; EC 3.6.1.77]
* FAR1 (121345920): fatty acyl-CoA reductase 1 [K13356; EC 1.2.1.84]
* 121347878: fatty acyl-CoA reductase 1-like [K13356; EC 1.2.1.84]
* 121337864: uncharacterized protein LOC121337864 [K17879; EC 3.6.1.77]
* 121340077: peroxisomal coenzyme A diphosphatase NUDT7-like [K17879; EC 3.6.1.77]

This pathway is Peroxisome - Onychostruthus taczanowskii (white-rumped snowfinch).
KEGG pathway otc04146
Class: Cellular Processes > Transport and catabolism
